MapMan bin: Cell cycle organisation > mitosis and meiosis > meiotic recombination > DNA strand exchange > DMC1-recruitment protein (BRCA2)
Species: Medicago truncatula
Database: MapMan bin assignment (PLAZA 5.0)
Identifier: 13.3.5.4.2
Parent bin: Cell cycle organisation > mitosis and meiosis > meiotic recombination > DNA strand exchange

Genes assigned to this bin (3):
- Medtr3g083250
- Medtr6g033115
- Medtr0191s0030
